L-serine biosynthesis in Tessaracoccus defluvii

Class: Amino-acid biosynthesis. Proteins placed by automatic annotation (unreviewed entries).

Sub-pathway: L-serine from 3-phospho-D-glycerate
Step 1 of 3: phosphoglycerate dehydrogenase (EC 1.1.1.95); 2-oxoglutarate reductase (EC 1.1.1.399). Genes: serA (H9L22_04445, A0A7H0H7Y6)
  (2R)-3-phosphoglycerate + NAD(+) = 3-phosphooxypyruvate + NADH + H(+) [RHEA:12641]
  (R)-2-hydroxyglutarate + NAD(+) = 2-oxoglutarate + NADH + H(+) [RHEA:49612]
Step 2 of 3: phosphoserine transaminase (EC 2.6.1.52). Genes: H9L22_11310 (A0A7H0HAL5)
  O-phospho-L-serine + 2-oxoglutarate = 3-phosphooxypyruvate + L-glutamate [RHEA:14329]
  4-(phosphooxy)-L-threonine + 2-oxoglutarate = (R)-3-hydroxy-2-oxo-4-phosphooxybutanoate + L-glutamate [RHEA:16573]
Step 3 of 3: phosphoserine phosphatase (EC 3.1.3.3). Genes: serB (H9L22_17175, A0A7H0H5K9)
  O-phospho-D-serine + H2O = D-serine + phosphate [RHEA:24873]
  O-phospho-L-serine + H2O = L-serine + phosphate [RHEA:21208]
